Organism: Glaciibacter superstes SW19, genome GCF_030866825.1 (Actinomycetota); 7 of 9 orthologous groups of one pathway present.

- NadB, Aspartate oxidase (COG0029; EC 1.4.3.16): QU604_RS14910 (WP_308465409.1, 532 aa)
  L-aspartate + O2 = iminosuccinate + H2O2
- NadA, Quinolinate synthase (COG0379; EC 2.5.1.72): QU604_RS14905 (WP_308465408.1, 432 aa)
  iminosuccinate + dihydroxyacetone phosphate = quinolinate + phosphate + 2 H2O + H(+)
- NadC, Nicotinate-nucleotide pyrophosphorylase (COG0157; EC 2.4.2.19): QU604_RS14915 (WP_308465410.1, 290 aa)
  nicotinate beta-D-ribonucleotide + CO2 + diphosphate = quinolinate + 5-phospho-alpha-D-ribose 1-diphosphate + 2 H(+)
- PncB, Nicotinate phosphoribosyltransferase (COG1488; EC 6.3.4.21): QU604_RS14250 (WP_308468929.1, 433 aa)
  5-phospho-alpha-D-ribose 1-diphosphate + nicotinate + ATP + H2O = nicotinate beta-D-ribonucleotide + ADP + phosphate + diphosphate
- NadD, Nicotinate mononucleotide adenylyltransferase (COG1057; EC 2.7.7.18): QU604_RS11920 (WP_308464850.1, 200 aa)
  nicotinate beta-D-ribonucleotide + ATP + H(+) = deamido-NAD(+) + diphosphate
- NadE, NAD+ synthase (COG0171; EC 6.3.1.5): QU604_RS12225 (WP_308464907.1, 278 aa)
  deamido-NAD(+) + NH4(+) + ATP = AMP + diphosphate + NAD(+) + H(+)
- PncC, Nicotinamide mononucleotide deamidase (COG1546; EC 3.5.1.42): QU604_RS08620 (WP_308468399.1, 166 aa)
  beta-nicotinamide D-ribonucleotide + H2O = nicotinate beta-D-ribonucleotide + NH4(+)
Not found in this genome: NadR (COG1056), NadR3 (COG3172)

Pathway or system: NAD biosynthesis.
